Target: Ercc1
Organism: Mus musculus (translated from human by orthology)
Identifier: P07903
Protein name: DNA excision repair protein ERCC-1

Regulation collected from pathway and interaction resources:
- Xpa (DNA repair protein complementing XP-A cells homolog) activates Ercc1 [BioGRID, DIP, HINT, HPRD, HuRI, IntAct, Lit-BM-17, SPIKE, Wang; PMID 18597777, 7891694, 16491090, 7876167, 8197174, 8972858, 11058119, 17948053, 19056823, 24036546, 33961781, 7598728, 9013642, 9653453, 25416956, 26186194]
- Rad23b (Lysine-specific demethylase RAD23B) activates Ercc1 [SIGNOR; PMID 24086043]
- Signalling regulators without a cited paper, each activates Ercc1: Ddb2, Egf, Ercc2, Ercc5, Gtf2h1, Gtf2h2, Gtf2h3, Gtf2h4 [Wang]
- Jun (Transcription factor Jun) induces transcription of Ercc1 [ENCODE-proximal, NTNU.Curated, ReMap, RegNetwork, TRED, DoRothEA confidence B; PMID 10228559, 16426580]
- Ar (Androgen receptor) regulates transcription of Ercc1 [HTRIdb; PMID 20610535]
- Crebbp induces transcription of Ercc1 [IntAct; PMID 25314079]
- E2f1 (Transcription factor E2F1) induces transcription of Ercc1 [PAZAR, TRRUST, DoRothEA confidence A; PMID 22159227]
- E2f4 (Transcription factor E2F4) regulates transcription of Ercc1 [ARACNe-GTEx, HTRIdb, ReMap, DoRothEA confidence C; PMID 17531812]
- Fos (Protein c-Fos) induces transcription of Ercc1 [ExTRI, PAZAR, RegNetwork, TRED, DoRothEA confidence A; PMID 10228559]
- Foxp3 (Forkhead box protein P3) regulates transcription of Ercc1 [HTRIdb; PMID 20554955]
- Gata1 (Erythroid transcription factor) induces transcription of Ercc1 [ExTRI, NTNU.Curated; PMID 17332341]
- Kat5 (Histone acetyltransferase KAT5) induces transcription of Ercc1 [TRRUST; PMID 22159227]
- Binding partners, no direction known: Ercc4 [BioGRID, DIP, HINT, HPRD, IntAct, Lit-BM-17, SPIKE, Wang; PMID 10413517, 11160918, 16076955, 19940136, 24412486, 8197175, 9722633, 16338413, 15932882, 17289582, 17912758, 21466675, 21875596, 23580445, 24036546, 24780295, 25538220, 25956741, 26085086, 26453996, 32111838, 33961781, 14706347, 26186194]; Fancg [Lit-BM-17, SPIKE; PMID 20518486]; Slx4 [HINT, IntAct, Lit-BM-17, SPIKE; PMID 19595721, 19596235, 19596236, 21240275, 22902628, 23093618, 25538220, 26186194]; Ubl7 [HINT, HPRD, IntAct, SPIKE; PMID 25910212, 16189514, 25416956]; Usp45 [HINT, Lit-BM-17; PMID 25538220, 30258100]